A KEGG organism pathway
Organism: Paraburkholderia edwinii (Prokaryotes > Bacteria > Betaproteobacteria > Paraburkholderia)
Derived from the reference map by orthology, which does not show that the pathway is active here.

Reaction sequence 1 (genes listed for only part of it)
Step 1: Phenylacetic acid => Phenylacetyl-CoA. ATP + Phenylacetic acid + CoA <=> AMP + Diphosphate + Phenylacetyl-CoA (R02539, EC 6.2.1.30). Catalysed by phenylacetate-CoA ligase: paaF (KZJ38_03750).
Step 2: Phenylacetyl-CoA => 2-(1,2-Epoxy-1,2-dihydrophenyl)acetyl-CoA. Phenylacetyl-CoA + Oxygen + NADPH + H+ <=> 2-(1,2-Epoxy-1,2-dihydrophenyl)acetyl-CoA + H2O + NADP+ (R09838, EC 1.14.13.149). Catalysed by ring-1,2-phenylacetyl-CoA epoxidase subunit PaaA: paaA (KZJ38_02820); ring-1,2-phenylacetyl-CoA epoxidase subunit PaaB: paaB (KZJ38_02815); ring-1,2-phenylacetyl-CoA epoxidase subunit PaaC: paaC (KZJ38_02810); ring-1,2-phenylacetyl-CoA epoxidase subunit PaaD: KZJ38_02805; ring-1,2-phenylacetyl-CoA epoxidase subunit PaaE: paaK (KZJ38_02800).
Step 3: 2-(1,2-Epoxy-1,2-dihydrophenyl)acetyl-CoA <=> 2-Oxepin-2(3H)-ylideneacetyl-CoA (R09837, EC 5.3.3.18). Catalysed by 2-(1,2-epoxy-1,2-dihydrophenyl)acetyl-CoA isomerase: paaG (KZJ38_03760).
Step 4: 2-Oxepin-2(3H)-ylideneacetyl-CoA => 3-Oxo-5,6-dehydrosuberyl-CoA semialdehyde. Reaction R09836. No gene is listed for this step.
Step 5: 3-Oxo-5,6-dehydrosuberyl-CoA semialdehyde => 3-Oxo-5,6-dehydrosuberyl-CoA. Reaction R09820. No gene is listed for this step.
Step 6: 3-Oxo-5,6-dehydrosuberyl-CoA => 5-Carboxy-2-pentenoyl-CoA. 3-Oxo-5,6-dehydrosuberyl-CoA + CoA <=> 5-Carboxy-2-pentenoyl-CoA + Acetyl-CoA (R09839, EC 2.3.1.223). Catalysed by 2-(1,2-epoxy-1,2-dihydrophenyl)acetyl-CoA isomerase: paaG.
Step 7: 5-Carboxy-2-pentenoyl-CoA => (3S)-3-Hydroxyadipyl-CoA. 5-Carboxy-2-pentenoyl-CoA + H2O <=> (3S)-3-Hydroxyadipyl-CoA (R06942, EC 4.2.1.17). Catalysed by enoyl-CoA hydratase: KZJ38_03770.
Step 8: (3S)-3-Hydroxyadipyl-CoA => 3-Oxoadipyl-CoA. (3S)-3-Hydroxyadipyl-CoA + NAD+ <=> 3-Oxoadipyl-CoA + NADH + H+ (R06941, EC 1.1.1.157). Catalysed by 3-hydroxybutyryl-CoA dehydrogenase: KZJ38_08465.
Step 9: 3-Oxoadipyl-CoA => Succinyl-CoA. Reaction R00829. No gene is listed for this step.

Further reactions
trans-Cinnamate => cis-3-(3-Carboxyethenyl)-3,5-cyclohexadiene-1,2-diol. trans-Cinnamate + Oxygen + NADH + H+ <=> cis-3-(3-Carboxyethenyl)-3,5-cyclohexadiene-1,2-diol + NAD+ (R06783, EC 1.14.12.19). Catalysed by 3-phenylpropionate/trans-cinnamate dioxygenase ferredoxin reductase component: KZJ38_28645; 3-phenylpropionate/trans-cinnamate dioxygenase ferredoxin component: KZJ38_28650.
2-Hydroxy-2,4-pentadienoate => 4-Hydroxy-2-oxopentanoate. 2-Hydroxy-2,4-pentadienoate + H2O <=> 4-Hydroxy-2-oxopentanoate (R02601, EC 4.2.1.80). Catalysed by 2-keto-4-pentenoate hydratase: KZJ38_12970, KZJ38_26085.
4-Hydroxy-2-oxopentanoate => Acetaldehyde. Acetaldehyde + Pyruvate <=> 4-Hydroxy-2-oxopentanoate (R00750, EC 4.1.3.39). Catalysed by 4-hydroxy 2-oxovalerate aldolase: dmpG (KZJ38_28105).
Acetaldehyde <=> Acetyl-CoA. Acetaldehyde + CoA + NAD+ <=> Acetyl-CoA + NADH + H+ (R00228, EC 1.2.1.10). Catalysed by acetaldehyde dehydrogenase: KZJ38_28100.
Phenylpropanoate => cis-3-(Carboxy-ethyl)-3,5-cyclo-hexadiene-1,2-diol. Phenylpropanoate + Oxygen + NADH + H+ <=> cis-3-(Carboxy-ethyl)-3,5-cyclo-hexadiene-1,2-diol + NAD+ (R06782, EC 1.14.12.19). Catalysed by 3-phenylpropionate/trans-cinnamate dioxygenase ferredoxin reductase component: KZJ38_28645; 3-phenylpropionate/trans-cinnamate dioxygenase ferredoxin component: KZJ38_28650.
Phenylacetyl-CoA => Phenylacetic acid. Phenylacetyl-CoA + H2O <=> Phenylacetic acid + CoA (R09840, EC 3.1.2.-). Catalysed by acyl-CoA thioesterase: paaI (KZJ38_03755).
Phenyllactate <=> Phenylpyruvate. Phenyllactate + NAD+ <=> Phenylpyruvate + NADH + H+ (R01370, EC 1.1.1.237). Catalysed by hydroxycarboxylate dehydrogenase B: KZJ38_17700.
Phenylpyruvate <=> L-Phenylalanine. L-Phenylalanine + 2-Oxoglutarate <=> Phenylpyruvate + L-Glutamate (R00694, EC 2.6.1.1, 2.6.1.57, 2.6.1.9). Catalysed by aspartate aminotransferase: KZJ38_04425; histidinol-phosphate aminotransferase: hisC (KZJ38_03320), hisC (KZJ38_06435), hisC (KZJ38_21155); aromatic-amino-acid transaminase: KZJ38_08605.
D-Phenylalanine => Phenylpyruvate. D-Phenylalanine + H2O + Quinone <=> Phenylpyruvate + Ammonia + Hydroquinone (R01374, EC 1.4.5.1). Catalysed by D-amino-acid dehydrogenase: KZJ38_03230, KZJ38_06540.
Phenylpyruvate => 2-Hydroxyphenylacetate. Phenylpyruvate + Oxygen <=> 2-Hydroxyphenylacetate + CO2 (R01372, EC 1.13.11.27). Catalysed by 4-hydroxyphenylpyruvate dioxygenase: hppD (KZJ38_02780).
2-Phenylacetamide => Phenylacetic acid. 2-Phenylacetamide + H2O <=> Phenylacetic acid + Ammonia (R02540, EC 3.5.1.4). Catalysed by amidase: KZJ38_00380, KZJ38_23420, KZJ38_27240, KZJ38_28295, KZJ38_29305, KZJ38_32740, KZJ38_15875.
Phenyllactate <=> Phenylpyruvate. Phenyllactate + NADP+ <=> Phenylpyruvate + NADPH + H+ (R01371, EC 1.1.1.237). Catalysed by hydroxycarboxylate dehydrogenase B: KZJ38_17700.

This pathway is Phenylalanine metabolism - Paraburkholderia edwinii.
KEGG pathway pew00360
Class: Metabolism > Amino acid metabolism
